Organism: Cardamine hirsuta
Source: MapMan bin assignment (PLAZA 5.0)

Ent-copalyl diphosphate synthase (1):
CARHR251150

Ent-kaurene synthase (1):
CARHR073120

Ent-kaurene oxidase (2):
CARHR126270 CARHR004620

Ent-kaurenoic acid oxidase (1):
CARHR187520

20-oxidase (5):
CARHR205940 CARHR232830 CARHR035770 CARHR052030 CARHR264690

3-oxidase (4):
CARHR016110, CARHR074170, CARHR074180, CARHR228410

MapMan bin: Phytohormone action > gibberellin > biosynthesis
Identifier: 11.6.1
Parent bin: Phytohormone action > gibberellin
Child terms with annotated genes: Phytohormone action > gibberellin > biosynthesis > ent-copalyl diphosphate synthase (1); Phytohormone action > gibberellin > biosynthesis > ent-kaurene synthase (1); Phytohormone action > gibberellin > biosynthesis > ent-kaurene oxidase (2); Phytohormone action > gibberellin > biosynthesis > ent-kaurenoic acid oxidase (1); Phytohormone action > gibberellin > biosynthesis > gibberellin 20-oxidase (5); Phytohormone action > gibberellin > biosynthesis > gibberellin 3-oxidase (4)
